Folate biosynthesis in Azospira oryzae PS

Genome GCF_000236665.1 (Betaproteobacteria); 7 of 9 orthologous groups present.

- FolE2, GTP cyclohydrolase II (COG1469; EC 3.5.4.16): DSUI_RS01225 (WP_014235378.1, 267 aa), DSUI_RS17215 (WP_014238519.1, 265 aa)
  GTP + H2O = 7,8-dihydroneopterin 3'-triphosphate + formate + H(+)
- NIF3, GTP cyclohydrolase II (COG0327; EC 3.5.4.16): DSUI_RS06955 (WP_014236523.1, 248 aa)
  GTP + H2O = 7,8-dihydroneopterin 3'-triphosphate + formate + H(+)
- FolB, Dihydroneopterin aldolase (COG1539; EC 4.1.2.25): DSUI_RS05885 (WP_014236316.1, 117 aa)
  7,8-dihydroneopterin = 6-hydroxymethyl-7,8-dihydropterin + glycolaldehyde
- FolK, 7,8-dihydro-6-hydroxymethylpterin-pyrophosphokinase (COG0801; EC 2.7.6.3): DSUI_RS07370 (WP_014236602.1, 157 aa)
  6-hydroxymethyl-7,8-dihydropterin + ATP = (7,8-dihydropterin-6-yl)methyl diphosphate + AMP + H(+)
- FolP, Dihydropteroate synthase (COG0294; EC 2.5.1.15): DSUI_RS14970 (WP_014238072.1, 274 aa)
  (7,8-dihydropterin-6-yl)methyl diphosphate + 4-aminobenzoate = 7,8-dihydropteroate + diphosphate
- FolC, Folylpolyglutamate synthase/Dihydrofolate synthase (COG0285; EC 6.3.2.12;EC 6.3.2.17): DSUI_RS15630 (WP_014238201.1, 438 aa)
  7,8-dihydropteroate + L-glutamate + ATP = 7,8-dihydrofolate + ADP + phosphate + H(+); (6S)-5,6,7,8-tetrahydrofolyl-(gamma-L-Glu)(n) + L-glutamate + ATP = (6S)-5,6,7,8-tetrahydrofolyl-(gamma-L-Glu)(n+1) + ADP + phosphate + H(+)
- FolA, Dihydrofolate reductase (COG0262; EC 1.5.1.3): DSUI_RS06010 (WP_014236341.1, 177 aa)
  (6S)-5,6,7,8-tetrahydrofolate + NADP(+) = 7,8-dihydrofolate + NADPH + H(+)
Not found in this genome: FolE (COG0302), PhoA (COG1785)
